NADPH to cytochrome c oxidase via plastocyanin in Candidatus Merdicola faecigallinarum
Subsystem of Merdicola_faecigallinarum_corn_gapFilled_adapted (ParkinsonLab/Chicken_microbiome), a genome-scale metabolic model of Candidatus Merdicola faecigallinarum. It holds 4 reactions and 1 gene.

1. Plastoquinol:oxidized-plastocyanin oxidoreductase, EC 7.1.1.6, 1.10.9.1
   Plastoquinol-1 + 2 Oxidized plastocyanin => 2 H+ + 2 Reduced plastocyanin + Plastoquinone-1  (cytosol)
   Genes: k141_166_14205_12712

2. Plastoquinol:oxidized-plastocyanin oxidoreductase, EC 7.1.1.6, 1.10.9.1
   2 Oxidized plastocyanin + Plastoquinol-9 => 2 H+ + 2 Reduced plastocyanin + Plastoquinone A  (cytosol)
   Genes: k141_166_14205_12712

3. plastoquinol-plastocyanin reductase, EC 7.1.1.6, 1.10.9.1
   2 H+ [cytosol] + 2 Oxidized-Plastocyanins [cytosol] + (all-E)-2,3-dimethyl-5-(3,7,11,15,19,23,27,31,35-nonamethyl-2,6,10,14,18,22,26,30,34-hexatricontanonaenyl)-1,4-benzenediol [cytosol] => 4 H+ [extracellular space] + (all-E)-2,3-dimethyl-5-(3,7,11,15,19,23,27,31,35-nonamethyl-2,6,10,14,18,22,26,30,34-hexatricontanonaenyl)-2,5-cyclohexadiene-1-4-dione [cytosol] + 2 Plastocyanin-Reduced [cytosol]
   Genes: k141_166_14205_12712

4. plastoquinol-plastocyanin reductase, EC 7.1.1.6, 1.10.9.1
   2 Oxidized-Plastocyanins + plastoquinol A => 4 H+ + Plastoquinone A + 2 Plastocyanin-Reduced  (cytosol)
   Genes: k141_166_14205_12712